Organism: Rattus norvegicus (translated from human by orthology)
Modification: phosphorylation

Substrates and sites (the sources may list a subunit or partner of the modifying enzyme):
1. Banf1: Ser4 [PhosphoSite, REACH, RLIMS-P, SIGNOR, Sparser; PMID 25899223, 28927264]
2. Cdk5: Ser159 [HPRD, PhosphoSite, phosphoELM]
3. Ctnnb1: Ser45 [HPRD, PhosphoSite, phosphoELM]
4. Nfatc3: Thr205 [HPRD, PhosphoSite, phosphoELM]; Ser208 [HPRD, PhosphoSite, phosphoELM]; Thr211 [HPRD, PhosphoSite, phosphoELM]; Ser212 [HPRD, PhosphoSite, phosphoELM]; Ser216 [HPRD, PhosphoSite, phosphoELM]
5. Psen2: Ser7 [HPRD, PhosphoSite, phosphoELM]; Ser9 [HPRD, PhosphoSite, phosphoELM]; Ser19 [HPRD, PhosphoSite, phosphoELM]
6. Slc18a2: Ser512 [HPRD, PhosphoSite, phosphoELM]; Ser514 [HPRD, PhosphoSite, phosphoELM]
7. Tp53: Thr18 [HPRD, PhosphoSite, phosphoELM]
8. Ywhaq: Ser232 [HPRD, PhosphoSite, phosphoELM]

Enzyme: Vrk3